RNA degradation - Chelonoidis abingdonii (Abingdon island giant tortoise)
KEGG pathway cabi03018
Organism: Chelonoidis abingdonii (Abingdon island giant tortoise) (Eukaryotes > Animals > Reptiles > Testudines)
Genes are placed on KEGG's reference pathway by orthology. The organism may not use every step.
Class: Genetic Information Processing > Folding, sorting and degradation

The correct processing, quality control and turnover of cellular RNA molecules are critical to many aspects in the expression of genetic information. In eukaryotes, two major pathways of mRNA decay exist and both pathways are initiated by poly(A) shortening of the mRNA. In the 5' to 3' pathway, this is followed by decapping which then permits the 5' to 3' exonucleolytic degradation of transcripts. In the 3' to 5' pathway, the exosome, a large multisubunit complex, plays a key role. The exosome exists in archaeal cells, too. In bacteria, endoribonuclease E, a key enzyme involved in RNA decay and processing, organizes a protein complex called degradosome. RNase E or R interacts with the phosphate-dependent exoribonuclease polynucleotide phosphorylase, DEAD-box helicases, and additional factors in the RNA-degrading complex.

[Interactions and regulation (reference wiring, genes placed by orthology)]
* PAN2 binds PAN3.
* PABPC1L group (PABPC1L, PABPC4, PABPC1, 116838610 [PABPC]) binds BTG1 group (BTG1, BTG4, TOB1, BTG2, TOB2, 116820426 [TOB], 116838227 [TOB]).
* PABPC1L group activates PAN3 by binding.
* PABPC1L group activates CNOT7/CNOT8.

[Genes]
* PFKP (116816236): ATP-dependent 6-phosphofructokinase, platelet type isoform X1 [K00850; EC 2.7.1.11]
* PFKL (116820169): LOW QUALITY PROTEIN: ATP-dependent 6-phosphofructokinase, liver type [K00850; EC 2.7.1.11]
* PFKM (116828486): ATP-dependent 6-phosphofructokinase, muscle type [K00850; EC 2.7.1.11]
* PNPT1 (116824929): polyribonucleotide nucleotidyltransferase 1, mitochondrial isoform X1 [K00962; EC 2.7.7.8]
* PARN (116824405): poly(A)-specific ribonuclease PARN isoform X1 [K01148; EC 3.1.13.4]
* PNLDC1 (116832457): poly(A)-specific ribonuclease PNLDC1 isoform X1 [K01148; EC 3.1.13.4]
* 116814966: beta-enolase-like [K01689; EC 4.2.1.11]
* ENO2 (116821048): gamma-enolase [K01689; EC 4.2.1.11]
* ENO1 (116821952): alpha-enolase isoform X1 [K01689; EC 4.2.1.11]
* TENT4B (116826974): terminal nucleotidyltransferase 4B [K03514; EC 2.7.7.19]
* TENT4A (116833536): terminal nucleotidyltransferase 4A isoform X1 [K03514; EC 2.7.7.19]
* EXOSC9 (116822277): exosome complex component RRP45 [K03678]
* EXOSC2 (116835175): exosome complex component RRP4 [K03679]
* HSPA9 (116818060): molecular chaperone DnaK [K04043]
* HSPD1 (116838421): 60 kDa heat shock protein, mitochondrial [K04077; EC 5.6.1.7]
* EXOSC1 (116825481): exosome complex component CSL4 [K07573]
* CNOT4 (116829651): CCR4-NOT transcription complex subunit 4 isoform X1 [K10643; EC 2.3.2.27]
* EXOSC4 (116825918): exosome complex component RRP41 [K11600]
* PAN2 (116827731): PAN2-PAN3 deadenylation complex catalytic subunit PAN2 isoform X1 [K12571; EC 3.1.13.4]
* PAN3 (116816235): PAB-dependent poly(A)-specific ribonuclease subunit 3 [K12572]
* CNOT3 (116832314): CCR4-NOT transcription complex subunit 3 [K12580]
* CNOT7 (116818834): CCR4-NOT transcription complex subunit 7/8 [K12581]
* CNOT8 (116819695): CCR4-NOT transcription complex subunit 7/8 [K12581]
* DCPS (116818781): m7GpppX diphosphatase [K12584; EC 3.6.1.59]
* DIS3 (116831225): exosome complex exonuclease DIS3/RRP44 [K12585; EC 3.1.13.-]
* EXOSC8 (116839741): exosome complex component RRP43 [K12586]
* EXOSC6 (116833725): exosome complex component MTR3 [K12587]
* EXOSC7 (116826007): exosome complex component RRP42 [K12589]
* EXOSC5 (116833847): exosome complex component RRP46 [K12590]
* EXOSC10 (116821923): exosome complex exonuclease RRP6 [K12591; EC 3.1.13.-]
* C1D (116840140): exosome complex protein LRP1 [K12592]
* MPHOSPH6 (116816707): M-phase phosphoprotein 6, animal type [K12593]
* ZCCHC7 (116823860): protein AIR1/2 [K12597]
* MTREX (116818257): exosome RNA helicase MTR4 [K12598; EC 5.6.2.6]
* SKIC2 (116829865): superkiller complex protein 2 [K12599; EC 5.6.2.6]
* SKIC3 (116835679): superkiller protein 3 [K12600]
* SKIC8 (116815055): WD repeat-containing protein 61 [K12602]
* CNOT6L (116827162): CCR4-NOT transcription complex subunit 6-like isoform X2 [K12603; EC 3.1.13.4]
* CNOT6 (116837707): CCR4-NOT transcription complex subunit 6 [K12603; EC 3.1.13.4]
* CNOT1 (116827543): CCR4-NOT transcription complex subunit 1 [K12604]
* CNOT2 (116838524): CCR4-NOT transcription complex subunit 2 [K12605]
* CNOT9 (116815790): CCR4-NOT transcription complex subunit 9 [K12606]
* CNOT10 (116827015): CCR4-NOT transcription complex subunit 10 [K12607]
* DCP1A (116838748): mRNA-decapping enzyme 1A [K12610; EC 3.-.-.-]
* DCP1B (116834545): mRNA-decapping enzyme 1B [K12611; EC 3.-.-.-]
* DCP2 (116817835): m7GpppN-mRNA hydrolase isoform X1 [K12613; EC 3.6.1.62]
* DDX6 (116822936): putative ATP-dependent RNA helicase DDX6 isoform X2 [K12614; EC 5.6.2.7]
* EDC3 (116836289): enhancer of mRNA-decapping protein 3 [K12615]
* EDC4 (116829601): enhancer of mRNA-decapping protein 4 [K12616]
* PATL1 (116816814): DNA topoisomerase 2-associated protein PAT1 [K12617]
* XRN1 (116816439): 5'-3' exoribonuclease 1 [K12618; EC 3.1.13.-]
* XRN2 (116831082): 5'-3' exoribonuclease 2 isoform X1 [K12619; EC 3.1.13.-]
* LSM1 (116821420): U6 snRNA-associated Sm-like protein LSm1 [K12620]
* LSM2 (116835975): LOW QUALITY PROTEIN: U6 snRNA-associated Sm-like protein LSm2 [K12621]
* LSM3 (116827090): U6 snRNA-associated Sm-like protein LSm3 [K12622]
* LSM4 (116826224): U6 snRNA-associated Sm-like protein LSm4 [K12623]
* LSM5 (116817267): U6 snRNA-associated Sm-like protein LSm5 isoform X1 [K12624]
* LSM6 (116816010): U6 snRNA-associated Sm-like protein LSm6 [K12625]
* LSM7 (116822585): U6 snRNA-associated Sm-like protein LSm7 [K12626]
* LSM8 (116828350): LSM8 homolog, U6 small nuclear RNA associated [K12627]
* PABPC1L (116817320): polyadenylate-binding protein 1-like isoform X1 [K13126]
* PABPC4 (116830236): polyadenylate-binding protein 4 isoform X1 [K13126]
* PABPC1 (116837310): polyadenylate-binding protein 1 isoform X1 [K13126]
* 116838610: polyadenylate-binding protein [K13126]
* DHX36 (116828876): ATP-dependent DNA/RNA helicase DHX36 [K14442; EC 5.6.2.6]
* BTG1 (116816095): protein Tob/BTG [K14443]
* 116820426: protein Tob/BTG [K14443]
* BTG4 (116825117): protein Tob/BTG [K14443]
* TOB1 (116827536): protein Tob/BTG [K14443]
* BTG2 (116827923): protein Tob/BTG [K14443]
* TOB2 (116828891): protein Tob/BTG [K14443]
* 116838227: protein Tob/BTG [K14443]
* NUDT16 (116833504): U8 snoRNA-decapping enzyme [K16855; EC 3.6.1.62, 3.6.1.64]
* DIS3L (116816665): DIS3-like exonuclease 1 [K18681; EC 3.1.13.-]
